A KEGG organism pathway
Organism: Clupea harengus (Atlantic herring) (Eukaryotes > Animals > Fishes > other Teleostei)
Genes are placed on KEGG's reference pathway by orthology. The organism may not use every step.

Reaction sequence 1
1. Lactosylceramide => GM3. CMP-N-acetylneuraminate + Lactosylceramide <=> CMP + GM3 (R05937, EC 2.4.3.9). Catalysed by lactosylceramide alpha-2,3-sialyltransferase (sialyltransferase 9): st3gal5 (105913091).
2. GM3 => GD3. CMP-N-acetylneuraminate + GM3 <=> CMP + GD3 (R05940, EC 2.4.3.8). Catalysed by alpha-N-acetylneuraminate alpha-2,8-sialyltransferase (sialyltransferase 8A): st8sia1 (105889648), 105892372.
3. GD3 => GT3. CMP-N-acetylneuraminate + GD3 <=> CMP + GT3 (R05947, EC 2.4.3.8). Catalysed by alpha-N-acetyl-neuraminate alpha-2,8-sialyltransferase (sialyltransferase 8E): st8sia5 (105911078), 122128490; alpha-N-acetylneuraminate alpha-2,8-sialyltransferase (sialyltransferase 8A): st8sia1, 105892372.

Further reactions
Lactosylceramide => GA2. UDP-N-acetyl-D-galactosamine + Lactosylceramide <=> UDP + GA2 (R05938, EC 2.4.1.92). Catalysed by (N-Acetylneuraminyl)-galactosylglucosylceramide N-acetylgalactosaminyltransferase: b4galnt1a (105897319).
GA2 => Asialo-GM1. UDP-D-galactose + GA2 <=> UDP + Asialo-GM1 (R05956, EC 2.4.1.62). Catalysed by ganglioside galactosyltransferase: b3galt4 (105910032).
Asialo-GM1 => GM1b. CMP-N-acetylneuraminate + Asialo-GM1 <=> CMP + GM1b (R05957, EC 2.4.3.2). Catalysed by beta-galactoside alpha-2,3-sialyltransferase (sialyltransferase 4A): 105904934; beta-galactoside alpha-2,3-sialyltransferase (sialyltransferase 4B): st3gal2 (105892461).
GM1b => GD1c. CMP-N-acetylneuraminate + GM1b <=> CMP + GD1c (R05958). Catalysed by alpha-N-acetyl-neuraminate alpha-2,8-sialyltransferase (sialyltransferase 8E): st8sia5, 122128490.
GM1b => GD1a. CMP-N-acetylneuraminate + GM1b <=> CMP + GD1a (R05959, EC 2.4.3.7). Catalysed by N-acetylgalactosaminide alpha-2,6-sialyltransferase (sialyltransferase 7C): st6galnac3 (105889523); N-acetylgalactosaminide alpha-2,6-sialyltransferase (sialyltransferase 7E): st6galnac5a (105889430), st6galnac5b (105895177); N-acetylgalactosaminide alpha-2,6-sialyltransferase (sialyltransferase 7F): st6galnac6 (105911082).
GM3 => GM2. UDP-N-acetyl-D-galactosamine + GM3 <=> UDP + GM2 (R05939, EC 2.4.1.92). Catalysed by (N-Acetylneuraminyl)-galactosylglucosylceramide N-acetylgalactosaminyltransferase: b4galnt1a.
GM2 => GM1. UDP-D-galactose + GM2 <=> UDP + GM1 (R05941, EC 2.4.1.62). Catalysed by ganglioside galactosyltransferase: b3galt4.
GM1 => GD1a. CMP-N-acetylneuraminate + GM1 <=> CMP + GD1a (R05942, EC 2.4.3.2). Catalysed by beta-galactoside alpha-2,3-sialyltransferase (sialyltransferase 4A): 105904934; beta-galactoside alpha-2,3-sialyltransferase (sialyltransferase 4B): st3gal2.
GD1a => GT1a. CMP-N-acetylneuraminate + GD1a <=> CMP + GT1a (R05943, EC 2.4.3.-). Catalysed by alpha-N-acetyl-neuraminate alpha-2,8-sialyltransferase (sialyltransferase 8E): st8sia5, 122128490.
GD1a => GT1aalpha. CMP-N-acetylneuraminate + GD1a <=> CMP + GT1aalpha (R05945). Catalysed by N-acetylgalactosaminide alpha-2,6-sialyltransferase (sialyltransferase 7F): st6galnac6.
GM1 => GM2. GM1 + H2O <=> GM2 + D-Galactose (R06010, EC 3.2.1.23). Catalysed by beta-galactosidase: glb1 (105902172).
GM2 => GM3. GM2 + H2O <=> GM3 + N-Acetyl-D-galactosamine (R06004, EC 3.2.1.52). Catalysed by hexosaminidase: hexb (105889976), hexa (105892436).
GD3 => GD2. UDP-N-acetyl-D-galactosamine + GD3 <=> UDP + GD2 (R05946, EC 2.4.1.92). Catalysed by (N-Acetylneuraminyl)-galactosylglucosylceramide N-acetylgalactosaminyltransferase: b4galnt1a.
GD2 => GD1b. UDP-D-galactose + GD2 <=> UDP + GD1b (R05948, EC 2.4.1.62). Catalysed by ganglioside galactosyltransferase: b3galt4.
GD1b => GT1b. CMP-N-acetylneuraminate + GD1b <=> CMP + GT1b (R05949, EC 2.4.3.2). Catalysed by beta-galactoside alpha-2,3-sialyltransferase (sialyltransferase 4A): 105904934; beta-galactoside alpha-2,3-sialyltransferase (sialyltransferase 4B): st3gal2.
GT1b => GQ1b. CMP-N-acetylneuraminate + GT1b <=> CMP + GQ1b (R05950, EC 2.4.99.-). Catalysed by alpha-N-acetyl-neuraminate alpha-2,8-sialyltransferase (sialyltransferase 8E): st8sia5, 122128490.
GT1b => GQ1balpha. CMP-N-acetylneuraminate + GT1b <=> CMP + GQ1balpha (R05951). Catalysed by N-acetylgalactosaminide alpha-2,6-sialyltransferase (sialyltransferase 7F): st6galnac6.
GT3 => GT2. UDP-N-acetyl-D-galactosamine + GT3 <=> UDP + GT2 (R05952, EC 2.4.1.92). Catalysed by (N-Acetylneuraminyl)-galactosylglucosylceramide N-acetylgalactosaminyltransferase: b4galnt1a.
GT2 => GT1c. UDP-D-galactose + GT2 <=> UDP + GT1c (R05953, EC 2.4.1.62). Catalysed by ganglioside galactosyltransferase: b3galt4.

Other genes on the map
slc33a1 (105897206): acetyl-coenzyme A transporter 1 [K03372; EC 2.3.1.-]

The pathway described above: Glycosphingolipid biosynthesis - ganglio series - Clupea harengus (Atlantic herring)
KEGG pathway char00604
Class: Metabolism > Glycan biosynthesis and metabolism

Modules complete in this genome
Glycosphingolipid biosynthesis, ganglio series, LacCer => GT3 (M00069)
